Organism: Mus musculus (translated from human by orthology)
Modification: phosphorylation
Evidence: text mining, prediction, high-throughput screens or automatic expansion of pathway diagrams; not curated as such by hand; the effect may be indirect

Proteins and sites reported downstream:
1. Lrp6: Ser1490 [Sparser; PMID 22357953]

Upstream protein: G3bp2
Protein name: Ras GTPase-activating protein-binding protein 2